Organism: Dysgonomonas HDW5A, genome GCF_011299555.1 (Bacteroidota); 6 of 16 orthologous groups of one pathway present.

- RpoA, DNA-directed RNA polymerase, alpha subunit/40 kD subunit (COG0202): G7050_RS09490 (WP_050709710.1, 330 aa)
- RpoB, DNA-directed RNA polymerase, beta subunit/140 kD subunit (COG0085): G7050_RS05045 (WP_166112083.1, 1270 aa)
- RpoC, DNA-directed RNA polymerase, beta' subunit/160 kD subunit (COG0086): G7050_RS05050 (WP_166112086.1, 1427 aa)
- RpoD, DNA-directed RNA polymerase, sigma subunit (sigma70/sigma32) (COG0568): G7050_RS16355 (WP_166117336.1, 286 aa)
- RpoE, DNA-directed RNA polymerase specialized sigma subunit, sigma24 family (COG1595): G7050_RS01145 (WP_166109988.1, 183 aa), G7050_RS03630 (WP_166111326.1, 197 aa), G7050_RS03675 (WP_166111349.1, 182 aa), G7050_RS04665 (WP_166111899.1, 185 aa), G7050_RS05305 (WP_166112222.1, 183 aa), G7050_RS05425 (WP_166112288.1, 185 aa), G7050_RS05890 (WP_166112543.1, 167 aa), G7050_RS06270 (WP_166112740.1, 159 aa), G7050_RS09975 (WP_166114705.1, 180 aa), G7050_RS10360 (WP_166114916.1, 177 aa), G7050_RS10925 (WP_166115211.1, 181 aa), G7050_RS11670 (WP_166115553.1, 186 aa), G7050_RS11815 (WP_255499119.1, 192 aa), G7050_RS13260 (WP_166116198.1, 196 aa), G7050_RS14200 (WP_166116582.1, 181 aa), G7050_RS14205 (WP_166116584.1, 184 aa), G7050_RS14355 (WP_166116629.1, 196 aa)
- RpoN, DNA-directed RNA polymerase specialized sigma subunit, sigma54 homolog (COG1508): G7050_RS07260 (WP_166113316.1, 486 aa)
Not found in this genome: RpoE (COG3343), RpoEps (COG5503), RpoF (COG1460), RpoZ (COG1758), FliA (COG1191), RPB5 (COG2012), RPB7 (COG1095), RPB9 (COG1594), RPB11 (COG1761), RPC10 (COG1996)

Pathway or system: RNA polymerase.
